Adenosylcobalamin biosynthesis in Methylomicrobium album BG8

Class: Cofactor biosynthesis. Proteins placed by automatic annotation (unreviewed entries).

Sub-pathway: adenosylcobalamin from cob(II)yrinate a,c-diamide
Step 2 of 7: corrinoid adenosyltransferase (EC 2.5.1.17). Genes: Metal_3470 (H8GRE0)
  2 cob(II)yrinate a,c diamide + reduced [electron-transfer flavoprotein] + 2 ATP = 2 adenosylcob(III)yrinate a,c-diamide + 2 triphosphate + oxidized [electron-transfer flavoprotein] + 3 H(+) [RHEA:11528]
  2 cob(II)alamin + reduced [electron-transfer flavoprotein] + 2 ATP = 2 adenosylcob(III)alamin + 2 triphosphate + oxidized [electron-transfer flavoprotein] + 3 H(+) [RHEA:28671]
Step 5 of 7: adenosylcobinamide-phosphate guanylyltransferase (EC 2.7.7.62); adenosylcobinamide kinase (EC 2.7.1.156). Genes: Metal_3921 (H8GJ51)
  adenosylcob(III)inamide phosphate + GTP + H(+) = adenosylcob(III)inamide-GDP + diphosphate [RHEA:22712]
  adenosylcob(III)inamide + ATP = adenosylcob(III)inamide phosphate + ADP + H(+) [RHEA:15769]
  adenosylcob(III)inamide + GTP = adenosylcob(III)inamide phosphate + GDP + H(+) [RHEA:15765]
Step 7 of 7: adenosylcobinamide-GDP ribazoletransferase (EC 2.7.8.26). Genes: cobS (Metal_3924, H8GJ54)
  alpha-ribazole + adenosylcob(III)inamide-GDP = adenosylcob(III)alamin + GMP + H(+) [RHEA:16049]
  alpha-ribazole 5'-phosphate + adenosylcob(III)inamide-GDP = adenosylcob(III)alamin 5'-phosphate + GMP + H(+) [RHEA:23560]

Sub-pathway: precorrin-2 from uroporphyrinogen III
Step 1 of 1: uroporphyrinogen-III C-methyltransferase (EC 2.1.1.107); precorrin-2 dehydrogenase (EC 1.3.1.76); sirohydrochlorin ferrochelatase (EC 4.99.1.4). Genes: cysG (Metal_2421, H8GHJ1)
  uroporphyrinogen III + 2 S-adenosyl-L-methionine = precorrin-2 + 2 S-adenosyl-L-homocysteine + H(+) [RHEA:32459]
  precorrin-2 + NAD(+) = sirohydrochlorin + NADH + 2 H(+) [RHEA:15613]
  siroheme + 2 H(+) = sirohydrochlorin + Fe(2+) [RHEA:24360]

Not placed at a step:
Other members. Genes: cobQ (Metal_3922, H8GJ52)
